MapMan bin: Phytohormone action > jasmonic acid > biosynthesis > oxophytodienoate export protein (JASSY)
Species: Tripterygium wilfordii
Database: MapMan bin assignment (PLAZA 5.0)
Identifier: 11.7.1.5
Parent bin: Phytohormone action > jasmonic acid > biosynthesis

Genes assigned to this bin (1):
- TWI75G0062
